EMBL GEMs Eisenibacter elegans DSM 3317: Murein Biosynthesis
Organism: Eisenibacter elegans DSM 3317
11 reactions and 5 genes.
The model file names no subsystems; reactions are grouped by the subsystem or pathway that their identifiers have in BiGG, VMH, KEGG or MetaCyc, so a group may be only a fragment of its pathway.

1. Murein D,D-carboxypeptidase (murein5p3p) (periplasm) (MDDCP5pp), EC 3.4.16.4
   H2O + Two linked disacharide pentapeptide and tripeptide murein units (uncrosslinked, middle of chain) → D-Alanine + Two linked disacharide tetrapeptide and tripeptide murein units (uncrosslinked, middle of chain)  (periplasm)
   Genes: WP_051295858.1

2. Murein polymerizing transglycosylase (MPTG)
   2 Undecaprenyl-diphospho-N-acetylmuramoyl-(N-acetylglucosamine)-L-ala-D-glu-meso-2,6-diaminopimeloyl-D-ala-D-ala [cytosol] → 2 H+ [cytosol] + 2 Undecaprenyl diphosphate [cytosol] + Two linked disacharide pentapeptide murein units (uncrosslinked, middle of chain) [periplasm]
   Genes: WP_026999376.1 or WP_035726456.1

3. Murein crosslinking transpeptidase 1A:(A2pm->D-ala) (periplasm) (MCTP1App)
   Two linked disacharide pentapeptide murein units (uncrosslinked, middle of chain) → D-Alanine + Two disacharide linked murein units, pentapeptide crosslinked tetrapeptide (A2pm->D-ala) (middle of chain)  (periplasm)
   Genes: WP_035726456.1 or WP_081413587.1

4. Murein D,D-carboxypeptidase (murein5px4p) (periplasm) (MDDCP1pp), EC 3.4.16.4
   H2O + Two disacharide linked murein units, pentapeptide crosslinked tetrapeptide (A2pm->D-ala) (middle of chain) → D-Alanine + Two disacharide linked murein units, tetrapeptide corsslinked tetrapeptide (A2pm->D-ala) (middle of chain)  (periplasm)
   Genes: WP_051295858.1

5. Murein crosslinking transpeptidase 1B:(A2pm->A2pm) (periplasm) (MCTP1Bpp)
   Two linked disacharide pentapeptide murein units (uncrosslinked, middle of chain) → D-Alanyl-D-alanine + Two disacharide linked murein units, pentapeptide corsslinked tripeptide (A2pm->A2pm) (middle of chain)  (periplasm)
   Genes: WP_035726456.1 or WP_081413587.1

6. Murein L,D-carboxypeptidase (murein5px3p) (periplasm) (MLDCP3App), EC 3.4.17.13
   H2O + Two disacharide linked murein units, pentapeptide corsslinked tripeptide (A2pm->A2pm) (middle of chain) → D-Alanyl-D-alanine + Two disacharide linked murein units, tripeptide crosslinked tripeptide (A2pm->A2pm) (middle of chain)  (periplasm)

7. Murein D,D-carboxypeptidase (murein5p5p) (periplasm) (MDDCP3pp), EC 3.4.16.4
   H2O + Two linked disacharide pentapeptide murein units (uncrosslinked, middle of chain) → D-Alanine + Two linked disacharide pentapeptide and tetrapeptide murein units (uncrosslinked, middle of chain)  (periplasm)
   Genes: WP_051295858.1

8. Murein D,D-carboxypeptidase (murein5p4p) (periplasm) (MDDCP4pp), EC 3.4.16.4
   H2O + Two linked disacharide pentapeptide and tetrapeptide murein units (uncrosslinked, middle of chain) → D-Alanine + Two linked disacharide tetrapeptide murein units (uncrosslinked, middle of chain)  (periplasm)
   Genes: WP_051295858.1

9. Murein polymerizing transglycosylase 2 (three linked units) (MPTG2)
   Undecaprenyl-diphospho-N-acetylmuramoyl-(N-acetylglucosamine)-L-ala-D-glu-meso-2,6-diaminopimeloyl-D-ala-D-ala [cytosol] + Two linked disacharide pentapeptide murein units (uncrosslinked, middle of chain) [periplasm] → H+ [cytosol] + Undecaprenyl diphosphate [cytosol] + Three linked disacharide pentapeptide murein units (uncrosslinked, middle of chain) [periplasm]
   Genes: WP_035726456.1 or WP_081413626.1

10. Murein crosslinking transpeptidase 1A:(A2pm->D-ala) (periplasm) (MCTP2App)
   Three linked disacharide pentapeptide murein units (uncrosslinked, middle of chain) → 2 D-Alanine + Three disacharide linked murein units (pentapeptide crosslinked tetrapeptide (A2pm->D-ala) tetrapeptide corsslinked tetrapeptide (A2pm->D-ala)) (middle of chain)  (periplasm)
   Genes: WP_035726456.1 or WP_081413587.1

11. Murein D,D-carboxypeptidase (murein5px4px4p) (periplasm) (MDDCP2pp), EC 3.4.16.4
   H2O + Three disacharide linked murein units (pentapeptide crosslinked tetrapeptide (A2pm->D-ala) tetrapeptide corsslinked tetrapeptide (A2pm->D-ala)) (middle of chain) → D-Alanine + Three disacharide linked murein units (tetrapeptide crosslinked tetrapeptide (A2pm->D-ala) & tetrapeptide corsslinked tetrapeptide (A2pm->D-ala)) (middle of chain)  (periplasm)
   Genes: WP_051295858.1